Fatty acid biosynthesis in Aspergillus novofumigatus IBT 16806

Class: Lipid metabolism. Proteins placed by automatic annotation (unreviewed entries).

Member: very-long-chain (3R)-3-hydroxyacyl-CoA dehydratase (EC 4.2.1.134). Genes: P174DRAFT_256658 (A0A2I1C2Y3), P174DRAFT_461270 (A0A2I1C570)
  a very-long-chain (3R)-3-hydroxyacyl-CoA = a very-long-chain (2E)-enoyl-CoA + H2O [RHEA:45812]
Member: very-long-chain 3-oxoacyl-CoA reductase (EC 1.1.1.330). Genes: P174DRAFT_382700 (A0A2I1CMV6)
  a very-long-chain (3R)-3-hydroxyacyl-CoA + NADP(+) = a very-long-chain 3-oxoacyl-CoA + NADPH + H(+) [RHEA:48680]
